# Galactose metabolism - Corynebacterium rhinophilum
KEGG pathway crhn00052
Organism: Corynebacterium rhinophilum (Prokaryotes > Bacteria > Actinomycetota > Corynebacterium)
The steps and any description are KEGG's general ones. This genome's genes are matched to them by orthology.
Only part of this genome's gene assignments is listed here.
Class: Metabolism > Carbohydrate metabolism

[UDP-Galf biosynthesis, UDP-Glc => UDP-Galf (module M01004, complete in this genome)]
(1) UDP-glucose <=> UDP-alpha-D-galactose (R00291, EC 5.1.3.2). Catalysed by UDP-glucose 4-epimerase: galE (QP973_007415).
(2) UDP-alpha-D-galactose <=> UDP-alpha-D-galactofuranose (R00505, EC 5.4.99.9). Catalysed by UDP-galactopyranose mutase: glf (QP973_011590).

[Further reactions]
* alpha-D-Galactose => alpha-D-Galactose 1-phosphate. ATP + alpha-D-Galactose <=> ADP + alpha-D-Galactose 1-phosphate (R01092, EC 2.7.1.6). Catalysed by galactokinase: QP973_008665.
* D-Glucose 1-phosphate <=> UDP-glucose. UTP + D-Glucose 1-phosphate <=> Diphosphate + UDP-glucose (R00289, EC 2.7.7.9). Catalysed by UTP--glucose-1-phosphate uridylyltransferase: QP973_004050.

[Modules complete in this genome]
* UDP-Galf biosynthesis, UDP-Glc => UDP-Galf (M01004)
